Organism: Deinococcus detaillensis. Proteins placed by automatic annotation (unreviewed entries).

Member: glycerol-3-phosphate dehydrogenase [NAD(P)(+)] (EC 1.1.1.94); glycerol-3-phosphate dehydrogenase (NAD(+)) (EC 1.1.1.8). Genes: gpsA (FNU79_02550, A0A553V6M6)
  sn-glycerol 3-phosphate + NAD(+) = dihydroxyacetone phosphate + NADH + H(+) [RHEA:11092]
  sn-glycerol 3-phosphate + NADP(+) = dihydroxyacetone phosphate + NADPH + H(+) [RHEA:11096]

Pathway: glycerophospholipid metabolism (membrane lipid metabolism) in Deinococcus detaillensis.
